A KEGG organism pathway
Organism: Oncorhynchus nerka (sockeye salmon) (Eukaryotes > Animals > Fishes > other Teleostei)
Genes are placed on KEGG's reference pathway by orthology. The organism may not use every step.

Reaction sequence 1
1. D-Fructose 6-phosphate => D-Glucosamine 6-phosphate. L-Glutamine + D-Fructose 6-phosphate <=> L-Glutamate + D-Glucosamine 6-phosphate (R00768, EC 2.6.1.16). Catalysed by glutamine---fructose-6-phosphate transaminase (isomerizing): 115111591, 115129333, 115130521, 115140031, 115146823.
2. D-Glucosamine 6-phosphate => N-Acetyl-D-glucosamine 6-phosphate. Acetyl-CoA + D-Glucosamine 6-phosphate <=> CoA + N-Acetyl-D-glucosamine 6-phosphate (R02058, EC 2.3.1.4). Catalysed by glucosamine-phosphate N-acetyltransferase: gnpnat1 (115138251).
3. N-Acetyl-D-glucosamine 6-phosphate <=> N-Acetyl-alpha-D-glucosamine 1-phosphate (R08193, EC 5.4.2.3). Catalysed by phosphoacetylglucosamine mutase: pgm3 (115139323).
4. N-Acetyl-alpha-D-glucosamine 1-phosphate => UDP-N-acetyl-alpha-D-glucosamine. UTP + N-Acetyl-alpha-D-glucosamine 1-phosphate <=> Diphosphate + UDP-N-acetyl-alpha-D-glucosamine (R00416, EC 2.7.7.23). Catalysed by UDP-N-acetylglucosamine/UDP-N-acetylgalactosamine diphosphorylase: 115108552, uap1l1 (115119296), 115145157.

Reaction sequence 2
1. alpha-D-Glucose => alpha-D-Glucose 6-phosphate. ATP + alpha-D-Glucose <=> ADP + alpha-D-Glucose 6-phosphate (R01786, EC 2.7.1.1, 2.7.1.2). Catalysed by hexokinase: 115103731, 115105501, 115111772, hk1 (115113020), hkdc1 (115113021), 115140238, 115142515, 115144431; glucokinase: 115111839, 115140290.
2. alpha-D-Glucose 6-phosphate <=> D-Glucose 1-phosphate. D-Glucose 1-phosphate <=> alpha-D-Glucose 6-phosphate (R00959, EC 5.4.2.2). Catalysed by phosphoglucomutase: pgm1 (115108661), 115114862, 115145335.
3. D-Glucose 1-phosphate <=> UDP-glucose. UTP + D-Glucose 1-phosphate <=> Diphosphate + UDP-glucose (R00289, EC 2.7.7.9). Catalysed by UTP--glucose-1-phosphate uridylyltransferase: 115103854, 115103897.

Reaction sequence 3
1. D-Mannose => D-Mannose 6-phosphate. ATP + D-Mannose <=> ADP + D-Mannose 6-phosphate (R01326, EC 2.7.1.1). Catalysed by hexokinase: 115103731, 115105501, 115111772, hk1, hkdc1, 115140238, 115142515, 115144431.
2. D-Mannose 6-phosphate <=> D-Mannose 1-phosphate (R01818, EC 5.4.2.8). Catalysed by phosphomannomutase: pmm1 (115110420), 115110524.
3. D-Mannose 1-phosphate <=> GDP-mannose. GTP + D-Mannose 1-phosphate <=> Diphosphate + GDP-mannose (R00885, EC 2.7.7.13). Catalysed by mannose-1-phosphate guanylyltransferase: 115108148, gmppb (115125800), 115138842.

Reaction sequence 4
1. L-Fucose => L-Fucose 1-phosphate. ATP + L-Fucose <=> ADP + L-Fucose 1-phosphate (R03161, EC 2.7.1.52). Catalysed by fucokinase: fcsk (115134625).
2. L-Fucose 1-phosphate <=> GDP-L-fucose. GTP + L-Fucose 1-phosphate <=> Diphosphate + GDP-L-fucose (R01951, EC 2.7.7.30). Catalysed by fucose-1-phosphate guanylyltransferase: fpgt (115107366).

Reaction sequence 5 (genes listed for only part of it)
1. UDP-glucose => UDP-glucuronate. UDP-glucose + H2O + 2 NAD+ <=> UDP-glucuronate + 2 NADH + 2 H+ (R00286, EC 1.1.1.22). Catalysed by UDPglucose 6-dehydrogenase: 115101431, 115136406.
2. UDP-glucuronate => UDP-D-xylose. UDP-glucuronate <=> UDP-D-xylose + CO2 (R01384, EC 4.1.1.35). Catalysed by UDP-glucuronate decarboxylase: uxs1 (115115881).
3. UDP-D-xylose <=> UDP-L-arabinose. Reaction R01473. No gene is listed for this step.

Further reactions
- N-Acetyl-alpha-D-galactosamine 1-phosphate <=> UDP-N-acetyl-D-galactosamine. UTP + N-Acetyl-alpha-D-galactosamine 1-phosphate <=> Diphosphate + UDP-N-acetyl-D-galactosamine (R10183, EC 2.7.7.83). Catalysed by UDP-N-acetylglucosamine/UDP-N-acetylgalactosamine diphosphorylase: 115108552, uap1l1, 115145157.
- N-Acetyl-D-glucosamine => N-Acetyl-D-glucosamine 6-phosphate. ATP + N-Acetyl-D-glucosamine <=> ADP + N-Acetyl-D-glucosamine 6-phosphate (R01201, EC 2.7.1.59). Catalysed by N-acetylglucosamine kinase: nagk (115119005).
- D-Fructose 6-phosphate <=> D-Mannose 6-phosphate. D-Mannose 6-phosphate <=> D-Fructose 6-phosphate (R00772, EC 5.3.1.8). Catalysed by mannose-6-phosphate isomerase: mpi (115134533).
- alpha-D-Galactose => alpha-D-Galactose 1-phosphate. ATP + alpha-D-Galactose <=> ADP + alpha-D-Galactose 1-phosphate (R01092, EC 2.7.1.6). Catalysed by galactokinase: galk1 (115106320).
- UDP-glucose <=> UDP-alpha-D-galactose (R00291, EC 5.1.3.2). Catalysed by UDP-glucose 4-epimerase: 115138408, gale (115146318).
- D-Glucuronate => D-Glucuronate 1-phosphate. ATP + D-Glucuronate <=> ADP + D-Glucuronate 1-phosphate (R01476, EC 2.7.1.43). Catalysed by glucuronokinase: gkup (115141705).
- D-Glucosamine 6-phosphate => D-Fructose 6-phosphate. D-Glucosamine 6-phosphate + H2O <=> D-Fructose 6-phosphate + Ammonia (R00765, EC 3.5.99.6). Catalysed by glucosamine-6-phosphate deaminase: 115118072, 115125896, 115146116.
- UDP-N-acetyl-alpha-D-glucosamine => Chitin. UDP-N-acetyl-alpha-D-glucosamine + Chitin <=> UDP + Chitin (R02335, EC 2.4.1.16). Catalysed by chitin synthase: 115113025, 115132574, 115144422.
- Chitin => N-Acetyl-D-glucosamine. Chitin + H2O <=> N-Acetyl-D-glucosamine + Chitin (R01206, EC 3.2.1.14). Catalysed by chitinase: 115101677, 115102337, 115132316, 115138191, 115142559, chia.1 (115142566), 115142942, 115142943, 115142947, 115142948.
- N-Acetyl-D-glucosamine <=> N-Acetyl-D-mannosamine (R01207, EC 5.1.3.8). Catalysed by N-acylglucosamine 2-epimerase: renbp (115102628).
- N-Acetyl-D-mannosamine => N-Acetyl-D-mannosamine 6-phosphate. ATP + N-Acetyl-D-mannosamine <=> ADP + N-Acetyl-D-mannosamine 6-phosphate (R02705, EC 2.7.1.60). Catalysed by bifunctional UDP-N-acetylglucosamine 2-epimerase / N-acetylmannosamine kinase: 115137365.
- N-Acetyl-D-glucosamine 6-phosphate => D-Glucosamine 6-phosphate. N-Acetyl-D-glucosamine 6-phosphate + H2O <=> D-Glucosamine 6-phosphate + Acetate (R02059, EC 3.5.1.25). Catalysed by N-acetylglucosamine-6-phosphate deacetylase: amdhd2 (115109959).
- D-Glucosamine => D-Glucosamine 6-phosphate. ATP + D-Glucosamine <=> ADP + D-Glucosamine 6-phosphate (R01961, EC 2.7.1.1). Catalysed by hexokinase: 115103731, 115105501, 115111772, hk1, hkdc1, 115140238, 115142515, 115144431.
- Chitin => Chitobiose. Chitin + H2O <=> Chitobiose + Chitin (R02334, EC 3.2.1.14). Catalysed by chitinase: 115101677, 115102337, 115132316, 115138191, 115142559, chia.1, 115142942, 115142943, 115142947, 115142948.
- Chitobiose => N-Acetyl-D-glucosamine. Chitobiose + H2O <=> 2 N-Acetyl-D-glucosamine (R00022, EC 3.2.1.52). Catalysed by hexosaminidase: hexb (115101098), 115120426, hexa (115130087).
- alpha-D-Glucose 6-phosphate <=> beta-D-Fructose 6-phosphate (R02740, EC 5.3.1.9). Catalysed by glucose-6-phosphate isomerase: 115112482, gpib (115113763), 115133988.
- alpha-D-Glucose 6-phosphate <=> D-Fructose 6-phosphate (R13199, EC 5.3.1.9). Catalysed by glucose-6-phosphate isomerase: 115112482, gpib, 115133988.
- D-Fructose => D-Fructose 6-phosphate. ATP + D-Fructose <=> ADP + D-Fructose 6-phosphate (R00760, EC 2.7.1.1). Catalysed by hexokinase: 115103731, 115105501, 115111772, hk1, hkdc1, 115140238, 115142515, 115144431.
- N-Acetyl-D-galactosamine => N-Acetyl-alpha-D-galactosamine 1-phosphate. N-Acetyl-D-galactosamine + ATP <=> N-Acetyl-alpha-D-galactosamine 1-phosphate + ADP (R08967, EC 2.7.1.157). Catalysed by N-acetylgalactosamine kinase: galk2 (115123517).

Compounds on the reference map, across all species
UDP-glucose; D-Glucose; UDP-N-acetyl-alpha-D-glucosamine; UDP-alpha-D-galactose; D-Fructose 6-phosphate; D-Fructose; GDP-mannose; D-Glucose 1-phosphate; N-Acetyl-D-glucosamine; D-Mannose; UDP-glucuronate; D-Xylose; UDP-D-xylose; D-Glucuronate; UDP-N-acetyl-D-galactosamine; D-Arabinose; L-Arabinose; alpha-D-Glucose; D-Mannose 6-phosphate; GDP-L-fucose; D-Glucosamine; D-Galacturonate; D-Glucosamine 6-phosphate; N-Acetyl-D-glucosamine 6-phosphate; GDP-glucose; alpha-D-Galactose 1-phosphate; Chitin; ADP-glucose; CDP-glucose; UDP-D-galacturonate; D-Mannose 1-phosphate; N-Acetyl-D-mannosamine; alpha-D-Glucose 6-phosphate; Pectin; Chitosan; dTDP-glucose; UDP-L-arabinose; GDP-D-mannuronate; alpha-D-Galactose; L-Fucose; UDP-N-acetylmuramate; N-Acetyl-D-galactosamine; UDP-N-acetyl-D-mannosamine; UDP-apiose; Chitobiose; D-Galactosamine; GDP-L-galactose; 1,4-beta-D-Xylan; Arabinan; N-Acetylmuramate; L-Fucose 1-phosphate; UDP-alpha-D-galactofuranose; alpha-D-Xylose 1-phosphate; beta-L-Arabinose 1-phosphate; 1-Phospho-alpha-D-galacturonate; N-Acetyl-D-mannosamine 6-phosphate; N-Acetyl-alpha-D-glucosamine 1-phosphate; UDP-N-acetyl-3-(1-carboxyvinyl)-D-glucosamine; D-Glucuronate 1-phosphate; D-Glucosaminide; alpha-D-Glucosamine 1-phosphate; N-Acetyl-D-galactosamine 6-phosphate; D-Galactosamine 6-phosphate; UDP-6-sulfoquinovose; GDP-L-gulose; alpha-D-Arabinopyranose 1-phosphate; N-Acetylmuramic acid 6-phosphate; GDP-D-arabinopyranose; N-Acetyl-alpha-D-galactosamine 1-phosphate; UDP-L-arabinofuranose; 1,6-Anhydro-N-acetyl-beta-muramate; N-Acetylmuramic acid alpha-1-phosphate; alpha-D-Galactosamine 1-phosphate

This pathway is Amino sugar and nucleotide sugar metabolism - Oncorhynchus nerka (sockeye salmon).
KEGG pathway one00520
Class: Metabolism > Glycan biosynthesis and metabolism

Modules complete in this genome
- UDP-Glc biosynthesis, Glc => UDP-Glc (M00549)
- UDP-GlcNAc biosynthesis, eukaryotes, Fru-6P => UDP-GlcNAc (M00892)
- UDP-GlcNAc biosynthesis, GlcNAc => UDP-GlcNAc (M01003)
- GDP-Man biosynthesis, Man => GDP-Man (M01015)
- GDP-L-Fuc biosynthesis, L-Fuc => GDP-L-Fuc (M01001)
- GDP-Man biosynthesis, Fru-6P => GDP-Man (M01000)

Related pathways
- Glycolysis / Gluconeogenesis; Pentose and glucuronate interconversions; Fructose and mannose metabolism; Galactose metabolism; Ascorbate and aldarate metabolism; Starch and sucrose metabolism; N-Glycan biosynthesis; Neomycin, kanamycin and gentamicin biosynthesis; Biosynthesis of various nucleotide sugars
